Urea cycle in Drosophila navojoa

Class: Nitrogen metabolism. Proteins placed by automatic annotation (unreviewed entries).

Sub-pathway: (N(omega)-L-arginino)succinate from L-aspartate and L-citrulline
Step 1 of 1: argininosuccinate synthase (EC 6.3.4.5). Genes: AWZ03_007725 (A0A484BCY2)
  L-citrulline + L-aspartate + ATP = 2-(N(omega)-L-arginino)succinate + AMP + diphosphate + H(+) [RHEA:10932]
